L-valine biosynthesis in Paraburkholderia xenovorans LB400

Class: Amino-acid biosynthesis. Proteins placed by automatic annotation (unreviewed entries).

Sub-pathway: L-valine from pyruvate
Step 1 of 4: acetolactate synthase (EC 2.2.1.6). Genes: Bxe_A3230 (Q142I7), Bxe_A3231 (Q142I8)
  2 pyruvate + H(+) = (2S)-2-acetolactate + CO2 [RHEA:25249]
Step 3 of 4: dihydroxy-acid dehydratase (EC 4.2.1.9). Genes: ilvD (Bxe_B1524, Q13N99), ilvD (Bxe_B2661, Q13RF7), ilvD (Bxe_A3634, Q143Y5)
  (2R)-2,3-dihydroxy-3-methylbutanoate = 3-methyl-2-oxobutanoate + H2O [RHEA:24809]
  (2R,3R)-2,3-dihydroxy-3-methylpentanoate = (S)-3-methyl-2-oxopentanoate + H2O [RHEA:27694]
Step 3 of 4: dihydroxy-acid dehydratase (EC 4.2.1.9). Genes: ilvD (Bxe_C0901, Q13GL3)
  (2R,3R)-2,3-dihydroxy-3-methylpentanoate = (S)-3-methyl-2-oxopentanoate + H2O [RHEA:27694]
  (2R)-2,3-dihydroxy-3-methylbutanoate = 3-methyl-2-oxobutanoate + H2O [RHEA:24809]
Step 4 of 4: branched-chain-amino-acid transaminase (EC 2.6.1.42). Genes: ilvE (Bxe_B0360, Q13K03), ilvE (Bxe_A0686, Q13UJ1)
  L-isoleucine + 2-oxoglutarate = (S)-3-methyl-2-oxopentanoate + L-glutamate [RHEA:24801]
  L-valine + 2-oxoglutarate = 3-methyl-2-oxobutanoate + L-glutamate [RHEA:24813]
  L-leucine + 2-oxoglutarate = 4-methyl-2-oxopentanoate + L-glutamate [RHEA:18321]
